One subsystem of Gut microbiome atlas model msp_0472, a genome-scale metabolic model of unclassified Clostridiales Family XIII. Incertae Sedis (metagenomic species pangenome msp_0472): 7 reactions.
The model file names no subsystems; reactions are grouped by the subsystem or pathway that their identifiers have in BiGG, VMH, KEGG or MetaCyc, so a group may be only a fragment of its pathway.

reaction | equation | compartment | EC | gene rule | PMID
L-Lysine 2,3-aminomutase | L-Lysine ⇌ L-beta-Lysine | cytosol | 5.4.3.2 | - | -
(3S)-3,6-Diaminohexanoate 5,6-aminomutase | L-beta-Lysine ⇌ (3S,5S)-3,5-Diaminocaproate | cytosol | 5.4.3.3 | - | -
L-Lysine carboxy-lyase | L-Lysine + H+ → CO2 + Cadaverine | cytosol | 4.1.1.18 | - | -
Butanoyl-CoA:acetoacetate CoA-transferase | Butyryl-CoA + Acetoacetate ⇌ Butyrate + Acetoacetyl-CoA | cytosol | 2.8.3.9 | - | -
L-3-Aminobutyryl-CoA ammonia-lyase | L-3-Aminobutyryl-CoA → NH3 + Crotonyl-CoA | cytosol | 4.3.1.14 | - | -
5,10-Methylenetetrahydrofolate:glycine hydroxymethyltransferase | Glycine + 4-Trimethylammoniobutanal ⇌ 3-Hydroxy-N6,N6,N6-trimethyl-L-lysine | cytosol | 2.1.2.1, 4.1.2.- | - | -
L-erythro-3,5-diaminohexanoate:NAD+ oxidoreductase (deaminating) | NADH + NH3 + H+ + (S)-5-Amino-3-oxohexanoate → H2O + NAD + (3S,5S)-3,5-Diaminocaproate | cytosol | 1.4.1.11 | - | -

Subsystem: Lysine degradation